Organism: Sorghum bicolor
Source: SorghumBicolorCyc table of 20230103 (computationally predicted pathway/genome database)

Reactions in order:
1. H+ + prenyl diphosphate + ATP => N6-(Δ2-isopentenyl)-adenosine 5'-triphosphate + diphosphate (EC 2.5.1.112)
   enzyme: dimethylallyl-diphosphate:ATP dimethylallyltransferase, encoded by Sobic.003G261700, Sobic.009G223100
2. N6-(Δ2-isopentenyl)-adenosine 5'-triphosphate + dioxygen + a reduced [NADPH-hemoprotein reductase] => trans-zeatin riboside triphosphate + an oxidized [NADPH-hemoprotein reductase] + H2O (EC 1.14.14)
   enzyme: isopentenyladenosine-5'-triphosphate-hydroxylase, encoded by Sobic.004G352000, Sobic.007G133600, Sobic.002G197000
3. trans-zeatin riboside triphosphate + H2O => 2 H+ + trans-zeatin riboside diphosphate + phosphate
   no enzyme is linked to this step in the database
4. prenyl diphosphate + ADP => N6-(Δ2-isopentenyl)-adenosine 5'-diphosphate + diphosphate (EC 2.5.1.112)
   enzyme: dimethylallyl-diphosphate:ADP dimethylallyltransferase, encoded by Sobic.003G261700, Sobic.009G223100
5. N6-(Δ2-isopentenyl)-adenosine 5'-diphosphate + dioxygen + a reduced [NADPH-hemoprotein reductase] => trans-zeatin riboside diphosphate + an oxidized [NADPH-hemoprotein reductase] + H2O (EC 1.14.14)
   enzyme: isopentenyladenosine-5'-diphosphate-hydroxylase, encoded by Sobic.004G352000, Sobic.007G133600, Sobic.002G197000
6. trans-zeatin riboside diphosphate + H2O => H+ + trans-zeatin riboside monophosphate + phosphate
   no enzyme is linked to this step in the database
   follows step 3
7. prenyl diphosphate + AMP => N6-(Δ2-isopentenyl)-adenosine 5'-monophosphate + diphosphate (EC 2.5.1.27)
   enzyme: dimethylallyl-diphosphate:AMP dimethylallyltransferase, encoded by Sobic.003G162200, Sobic.003G261700, Sobic.009G223100, Sobic.001G042901, Sobic.006G059900, Sobic.002G076700
8. N6-(Δ2-isopentenyl)-adenosine 5'-monophosphate + dioxygen + a reduced [NADPH-hemoprotein reductase] => trans-zeatin riboside monophosphate + an oxidized [NADPH-hemoprotein reductase] + H2O (EC 1.14.14)
   enzyme: N6-(dimethylallyl)adenosine 5'-phosphate-hydroxylase, encoded by Sobic.004G352000, Sobic.007G133600, Sobic.002G197000
9. trans-zeatin riboside monophosphate + H2O => trans-zeatin + D-ribofuranose 5-phosphate
   enzyme: trans-zeatin riboside monophosphate phosphoribohydrolase, encoded by Sobic.003G202200, Sobic.003G273700, Sobic.009G254900, Sobic.009G214600, Sobic.004G221100, Sobic.001G127700, Sobic.001G374200, Sobic.001G004500, Sobic.001G217700, Sobic.006G149300, Sobic.002G286400, Sobic.002G102900
   follows step 6
10. N6-(Δ2-isopentenyl)-adenosine 5'-monophosphate + H2O => D-ribofuranose 5-phosphate + N6-dimethylallyladenine (EC 3.2.2)
   enzyme: N6-(Δ2-isopentenyl)-adenosine 5'-monophosphate phosphoribohydrolase, encoded by Sobic.003G202200, Sobic.003G273700, Sobic.009G254900, Sobic.009G214600, Sobic.004G221100, Sobic.001G127700, Sobic.001G374200, Sobic.001G004500, Sobic.001G217700, Sobic.006G149300, Sobic.002G286400, Sobic.002G102900
   follows step 7
11. N6-dimethylallyladenine + H2O + an oxidized electron carrier => trans-zeatin + a reduced two electron carrier
   no enzyme is linked to this step in the database

Genes (21): Sobic.003G261700, Sobic.009G223100, Sobic.004G352000, Sobic.007G133600, Sobic.002G197000, Sobic.003G162200, Sobic.001G042901, Sobic.006G059900, Sobic.002G076700, Sobic.003G202200, Sobic.003G273700, Sobic.009G254900, Sobic.009G214600, Sobic.004G221100, Sobic.001G127700, Sobic.001G374200, Sobic.001G004500, Sobic.001G217700, Sobic.006G149300, Sobic.002G286400, Sobic.002G102900

This is the pathway trans-zeatin biosynthesis

Identifier: PWY-2681
Synonyms: trans-cytokinin biosynthesis; AMP-dependent cytokinin biosynthesis
Pathway class: Cytokinin Biosynthesis
Evidence in the reference record: computational

Summary (from the reference record of this pathway):
General Background Cytokinins play important physiological roles in plants, from promotion of cell division, to release of lateral buds from apical dominance or delay of senescence. Although their biological activity, signal transduction and metabolism have long been studied, much remains to be uncovered of their genetics and biosynthesis [PMID 11337393]. The natural cytokinins are adenine derivatives and can be classified by the configuration of their N6-side chain as either isoprenoid or aromatic cytokinins. The most prevalent cytokinins by far are those with an unsaturated isoprenoid side chain, and in particular those with a trans-hydroxylated N6-side chain, such as trans-zeatin and its derivatives. In terms of biological activity, it would seem that, at least in the plant Arabidopsis thaliana, two cytokinin species: trans-zeatin (tZ) and N6-dimethylallyladenine (iP), are considered to be active forms. By contrast, cis-zeatin (cZ) exhibits only low or no activity in this plant. It has been suggested that cis-zeatin might contribute to the synthesis of trans-zeatin through interconversion by a zeatin cis-trans-isomerase [PMID 12231873]. The biosynthesis of cis-zeatin is described in cis-zeatin biosynthesis. Multiple routes have been proposed for the biosynthesis of trans-zeatin. One pathway is described here. A second, tRNA pathway has been proposed based on the discovery that some tRNA molecules contain an isopentenyl adenosine (iPA) residue at the site adjacent to the anticodon [PMID 402938]. The modification is catalyzed by an enzyme that has been identified in various organisms including Escherichia coli [PMID 4346747], Saccharomyces cerevisiae [PMID 4311031], Lactobacillus acidophilus [PMID 809333], Homo sapiens [PMID 11111046] and Zea mays [PMID 342386]. About This Pathway The pathway thought to produce the majority of de novo cytokinins utilizes dimethylallyl diphosphate and AMP, ADP or ATP as substrates, and proceeds via the intermediate N6-(Δ2-isopentenyl)-adenosine 5'-monophosphate. The isopentenyl group of dimethylallyl diphosphate is transferred to the N6 of AMP, ADP or ATP, resulting in the production of N6-(Δ2-isopentenyl)-adenosine 5'-monophosphate, N6-(Δ2-isopentenyl)-adenosine 5'-diphosphate and N6-(Δ2-isopentenyl)-adenosine 5'-triphosphate, respectively. These reactions are catalyzed by a single enzyme, adenylate isopentenyltransferase. In Arabidopsis thaliana seven IPT genes have been identified [PMID 11313355, 11479373, 12734720]. It has been shown that an enzyme encoded by the LOG gene removes the phosphoribosyl group from N6-(Δ2-isopentenyl)-adenosine 5'-monophosphate, producing N6-dimethylallyladenine, which can be converted to the active trans-zeatin by a single hydroxylation reaction [PMID 17287810]. In addition, another hydroxylase in known to act on N6-(Δ2-isopentenyl)-adenosine 5'-monophosphate, N6-(Δ2-isopentenyl)-adenosine 5'-diphosphate and N6-(Δ2-isopentenyl)-adenosine 5'-triphosphate, converting them to trans-zeatin ribosides [PMID 15280363]. Following the removal of the phosphate groups from the di- and tri-phosphate forms, the product, trans-zeatin riboside monophosphate, is converted to the active form by the LOG-encoded phosphoribohydrolase [PMID 17287810]. Two possible sources exist for the prenyl group: the mevalonate pathway (MVA) and the methylerythritol phosphate pathway (MEP). In Arabidopsis thaliana, the plastidic MEP pathway is at the origin of the trans-zeatin species, whereas the cis-zeatin derivatives use the cytosolic MVA pathway [PMID 14726522].
